Organism: Triticum dicoccoides
Source: MapMan bin assignment (PLAZA 5.0)

Genes assigned to this bin (2):
- LOC119340097 (uncharacterized LOC119340097)
- LOC119332565 (uncharacterized LOC119332565)

MapMan bin: RNA biosynthesis > RNA polymerase II-dependent transcription > transcription initiation > TFIIh basal transcription factor complex > CAK kinase module > scaffolding component TFB3
Identifier: 15.3.3.5.2.3
Parent bin: RNA biosynthesis > RNA polymerase II-dependent transcription > transcription initiation > TFIIh basal transcription factor complex > CAK kinase module
